Organism: Eragrostis curvula
Source: MapMan bin assignment (PLAZA 5.0)

Genes assigned to this bin (2):
- EJB05_21068
- EJB05_39174

MapMan bin: RNA processing > pre-mRNA splicing > U1/U2/U4/U5-associated Sm accessory ribonucleoprotein complex > component Sm-D1
Identifier: 16.2.2.2
Parent bin: RNA processing > pre-mRNA splicing > U1/U2/U4/U5-associated Sm accessory ribonucleoprotein complex
